Organism: Rattus norvegicus

Receptors in cell-cell communication lists:
Egfr: listed by ConnectomeDB2025; inferred from the human pair; PMID 28988771

Ligand: Epgn